MapMan bin: Protein modification > phosphorylation > protein kinase (Aurora)
Species: Avicennia marina
Database: MapMan bin assignment (PLAZA 5.0)
Identifier: 18.4.7
Parent bin: Protein modification > phosphorylation

Genes assigned to this bin (4):
MSTRG.14038 MSTRG.1669 MSTRG.17210 MSTRG.20764
